Cell cycle organisation > mitosis and meiosis > chromatin condensation > condensin I/II complex
Saccharum spontaneum, MapMan bin assignment (PLAZA 5.0)

Identifier: 13.3.1.1
Parent bin: Cell cycle organisation > mitosis and meiosis > chromatin condensation
Child terms with annotated genes: Cell cycle organisation > mitosis and meiosis > chromatin condensation > condensin I/II complex > component CAP-C/SMC4 (6)

Cell cycle organisation > mitosis and meiosis > chromatin condensation > condensin I/II complex > component CAP-C/SMC4 (6):
Sspon.07G0005010-3C Sspon.07G0005010-2B Sspon.07G0005020-3D Sspon.07G0005010-1A Sspon.07G0005020-1A Sspon.07G0005020-2B
